MapMan bin: Coenzyme metabolism > iron-sulfur cluster assembly machinery > plastidial SUF system > assembly phase > SUF-BCD scaffold complex > component SUF-B
Species: Aegilops tauschii
Database: MapMan bin assignment (PLAZA 5.0)
Identifier: 7.11.1.1.1.1
Parent bin: Coenzyme metabolism > iron-sulfur cluster assembly machinery > plastidial SUF system > assembly phase > SUF-BCD scaffold complex

Genes assigned to this bin (1):
- AET3Gv20787800
